# Lipid metabolism > fatty acid biosynthesis > mitochondrial fatty acid synthase (mtFAS) system > acyl carrier protein (mtACP)

Organism: Triticum turgidum
Source: MapMan bin assignment (PLAZA 5.0)

Genes assigned to this bin (5):
TRITD1Av1G149720, TRITD1Bv1G141140, TRITD4Av1G090450, TRITD7Av1G058810, TRITD7Bv1G035890

Identifier: 5.1.5.1
Parent bin: Lipid metabolism > fatty acid biosynthesis > mitochondrial fatty acid synthase (mtFAS) system
